Organism: Macaca mulatta. Proteins placed by automatic annotation (unreviewed entries).

Member: glycogen(starch) synthase (EC 2.4.1.11). Genes: GYS1 (F6ZV30), GYS2 (F7FTD2)
  [(1->4)-alpha-D-glucosyl](n) + UDP-alpha-D-glucose = [(1->4)-alpha-D-glucosyl](n+1) + UDP + H(+) [RHEA:18549]
Member: UTP--glucose-1-phosphate uridylyltransferase (EC 2.7.7.9). Genes: UGP2 (F7DKM5)
  alpha-D-glucose 1-phosphate + UTP + H(+) = UDP-alpha-D-glucose + diphosphate [RHEA:19889]
Other members. Genes: GYS1 (H9YXY9), UGP2 (A0ACM8RAH8)

Pathway: glycogen biosynthesis (glycan biosynthesis) in Macaca mulatta.
